Methylglyoxal degradation in Roseobacter litoralis Och 149

Class: Secondary metabolite metabolism. Proteins placed by automatic annotation (unreviewed entries).

Sub-pathway: (R)-lactate from methylglyoxal
Step 2 of 2: hydroxyacylglutathione hydrolase (EC 3.1.2.6). Genes: gloB (RLO149_c027390, F7ZF78)
  an S-(2-hydroxyacyl)glutathione + H2O = a 2-hydroxy carboxylate + glutathione + H(+) [RHEA:21864]
